L-serine biosynthesis in Bos indicus

Class: Amino-acid biosynthesis. Proteins placed by automatic annotation (unreviewed entries).

Sub-pathway: L-serine from 3-phospho-D-glycerate
Step 1 of 3: phosphoglycerate dehydrogenase (EC 1.1.1.95). Genes: PHGDH (A0A6P5BN75)
  (2R)-3-phosphoglycerate + NAD(+) = 3-phosphooxypyruvate + NADH + H(+) [RHEA:12641]
Step 2 of 3: phosphoserine transaminase (EC 2.6.1.52). Genes: PSAT1 (A0A6P5C939)
  O-phospho-L-serine + 2-oxoglutarate = 3-phosphooxypyruvate + L-glutamate [RHEA:14329]
Step 3 of 3: phosphoserine phosphatase (EC 3.1.3.3). Genes: PSPH (A0A6P5DWY5)
  O-phospho-D-serine + H2O = D-serine + phosphate [RHEA:24873]
  O-phospho-L-serine + H2O = L-serine + phosphate [RHEA:21208]
